Mycolic acid biosynthesis - Fervidibacillus albus
KEGG pathway faf00074
Organism: Fervidibacillus albus (Prokaryotes > Bacteria > Bacilli > Fervidibacillus)
Derived from the reference map by orthology, which does not show that the pathway is active here.
Only part of this genome's gene assignments is listed here.
Class: Metabolism > Lipid metabolism

Reactions:
* Malonyl-CoA + Acyl-carrier protein => Malonyl-[acyl-carrier protein]. Malonyl-CoA + Acyl-carrier protein <=> CoA + Malonyl-[acyl-carrier protein] (R01626, EC 2.3.1.39). Catalysed by [acyl-carrier-protein] S-malonyltransferase: fabD (OE104_04985).
* Apo-[acyl-carrier protein] => Acyl-carrier protein. CoA + Apo-[acyl-carrier protein] <=> Adenosine 3',5'-bisphosphate + Acyl-carrier protein (R01625, EC 2.7.8.7). Catalysed by holo-[acyl-carrier protein] synthase: acpS (OE104_11820).
